MapMan bin: Chromatin organisation > DNA methylation > cytosine methylation reader activities > methylation reader (MBD5-6)
Species: Olea europaea
Database: MapMan bin assignment (PLAZA 5.0)
Identifier: 12.5.4.2
Parent bin: Chromatin organisation > DNA methylation > cytosine methylation reader activities

Genes assigned to this bin (1):
- Oeu048854.1
